KBase model GCF_000306725.1: Transport, Vacuolar
Organism: Methanolobus psychrophilus R15
3 reactions and 3 genes.
The model file names no subsystems; reactions are grouped by the subsystem or pathway that their identifiers have in BiGG, VMH, KEGG or MetaCyc, so a group may be only a fragment of its pathway.

- H2O [cytosol] → H2O [extracellular space]. H2Ot5, no gene assigned.
- L-Glutamate [extracellular space] + H+ [extracellular space] ⇌ L-Glutamate [cytosol] + H+ [cytosol]. GLUt2, encoded by MPSY_RS01565.
- L-Lysine [cytosol] + H+ [extracellular space] ⇌ L-Lysine [extracellular space] + H+ [cytosol]. L-lysine transport out via proton antiport reversible, encoded by MPSY_RS04085 and MPSY_RS01555.

Genes: MPSY_RS01565, MPSY_RS04085, MPSY_RS01555